A KEGG organism pathway
Organism: Microcystis aeruginosa (Prokaryotes > Bacteria > Cyanobacteriota > Microcystis)
Projected from a reference pathway through KEGG orthologs, so not all of it need apply to this organism.

Reaction sequence 1
1. Acetyl-CoA <=> Acetyl phosphate. Acetyl-CoA + Orthophosphate <=> CoA + Acetyl phosphate (R00230, EC 2.3.1.8). Catalysed by phosphate acetyltransferase: MAE_60960.
2. Acetyl phosphate <=> Acetate. ATP + Acetate <=> ADP + Acetyl phosphate (R00315, EC 2.7.2.1). Catalysed by acetate kinase: MAE_02800.

Reaction sequence 2 (genes listed for only part of it)
1. Acetyl-CoA => Pyruvate. 2 Reduced ferredoxin + Acetyl-CoA + CO2 + 2 H+ <=> 2 Oxidized ferredoxin + Pyruvate + CoA (R01196, EC 1.2.7.1). Catalysed by pyruvate-ferredoxin/flavodoxin oxidoreductase: MAE_38140. Alternatively: Pyruvate + CoA + Oxidized flavodoxin <=> Acetyl-CoA + CO2 + Reduced flavodoxin (R10866, EC 1.2.8.1). Catalysed by pyruvate-ferredoxin/flavodoxin oxidoreductase: MAE_38140.
2. Pyruvate => Phosphoenolpyruvate. ATP + Pyruvate + H2O <=> AMP + Phosphoenolpyruvate + Orthophosphate (R00199, EC 2.7.9.2). Catalysed by pyruvate, water dikinase: MAE_02620, MAE_17590.
3. Phosphoenolpyruvate => Oxaloacetate. Orthophosphate + Oxaloacetate <=> H2O + Phosphoenolpyruvate + CO2 (R00345, EC 4.1.1.31). Catalysed by phosphoenolpyruvate carboxylase: ppc (MAE_38820).
4. Oxaloacetate => (S)-Malate. (S)-Malate + NAD+ <=> Oxaloacetate + NADH + H+ (R00342, EC 1.1.1.37). Catalysed by malate dehydrogenase: MAE_09540.
5. (S)-Malate <=> Fumarate. (S)-Malate <=> Fumarate + H2O (R01082, EC 4.2.1.2). Catalysed by fumarate hydratase, class II: MAE_06900.
6. Fumarate <=> Succinate. Quinone + Succinate <=> Hydroquinone + Fumarate (R02164, EC 1.3.5.1). Catalysed by succinate dehydrogenase flavoprotein subunit: MAE_56250; succinate dehydrogenase iron-sulfur subunit: MAE_13670; succinate dehydrogenase cytochrome b subunit: MAE_45610.
7. Succinate => Succinyl-CoA. ATP + Succinate + CoA <=> ADP + Orthophosphate + Succinyl-CoA (R00405, EC 6.2.1.5). Catalysed by succinyl-CoA synthetase alpha subunit: MAE_29120; succinyl-CoA synthetase beta subunit: MAE_29860.
8. Succinyl-CoA => 2-Oxoglutarate. Reaction R01197. No gene is listed for this step.
9. 2-Oxoglutarate => Isocitrate. Isocitrate + NADP+ <=> 2-Oxoglutarate + CO2 + NADPH + H+ (R00267, EC 1.1.1.42). Catalysed by isocitrate dehydrogenase: icd (MAE_62530).
10. Isocitrate => cis-Aconitate. Isocitrate <=> cis-Aconitate + H2O (R01900, EC 4.2.1.3). Catalysed by aconitate hydratase 2 / 2-methylisocitrate dehydratase: MAE_61240.
11. cis-Aconitate => Citrate. Citrate <=> cis-Aconitate + H2O (R01325, EC 4.2.1.3). Catalysed by aconitate hydratase 2 / 2-methylisocitrate dehydratase: MAE_61240.
12. Citrate => (3S)-Citryl-CoA. Reaction R01322. No gene is listed for this step.
13. (3S)-Citryl-CoA => Oxaloacetate + Acetyl-CoA. Reaction R00354. No gene is listed for this step.

Further reactions
- Acetyl-CoA => Malonyl-CoA. ATP + Acetyl-CoA + HCO3- <=> ADP + Orthophosphate + Malonyl-CoA (R00742, EC 6.4.1.2). Catalysed by acetyl-CoA carboxylase, biotin carboxylase subunit: accC (MAE_16710); acetyl-CoA carboxylase carboxyl transferase subunit alpha: accA (MAE_08070); acetyl-CoA carboxylase carboxyl transferase subunit beta: accD (MAE_57530); acetyl-CoA carboxylase biotin carboxyl carrier protein: accB (MAE_56920).
- Acetoacetyl-CoA => Acetyl-CoA. 2 Acetyl-CoA <=> CoA + Acetoacetyl-CoA (R00238, EC 2.3.1.9). Catalysed by acetyl-CoA C-acetyltransferase: phaA (MAE_50060).
- 10-Formyltetrahydrofolate => 5,10-Methenyltetrahydrofolate. 5,10-Methenyltetrahydrofolate + H2O <=> 10-Formyltetrahydrofolate + H+ (R01655, EC 3.5.4.9). Catalysed by methylenetetrahydrofolate dehydrogenase (NADP+) / methenyltetrahydrofolate cyclohydrolase: folD (MAE_46740).
- 5,10-Methenyltetrahydrofolate => 5,10-Methylenetetrahydrofolate. 5,10-Methylenetetrahydrofolate + NADP+ <=> 5,10-Methenyltetrahydrofolate + NADPH (R01220, EC 1.5.1.5). Catalysed by methylenetetrahydrofolate dehydrogenase (NADP+) / methenyltetrahydrofolate cyclohydrolase: folD.
- 5,10-Methylenetetrahydrofolate => 5-Methyltetrahydrofolate. 5-Methyltetrahydrofolate + NAD+ <=> 5,10-Methylenetetrahydrofolate + NADH + H+ (R07168, EC 1.5.1.54). Catalysed by methylenetetrahydrofolate reductase (NADH): MAE_39290.
- Acetate => Acetyl-CoA. ATP + Acetate + CoA <=> AMP + Diphosphate + Acetyl-CoA (R00235, EC 6.2.1.1). Catalysed by acetyl-CoA synthetase: MAE_59220.

Compounds on the reference map, across all species
CO2; Pyruvate; Acetyl-CoA; 2-Oxoglutarate; Acetate; Oxaloacetate; Succinate; Glyoxylate; Formate; Phosphoenolpyruvate; Malonyl-CoA; Succinyl-CoA; Propanoyl-CoA; Tetrahydrofolate; Fumarate; 5,10-Methylenetetrahydrofolate; (S)-Malate; Citrate; 3-Oxopropanoate; Acetyl phosphate; Succinate semialdehyde; 10-Formyltetrahydrofolate; CO; HCO3-; Isocitrate; Acetoacetyl-CoA; cis-Aconitate; 5-Methyltetrahydrofolate; 5,10-Methenyltetrahydrofolate; (3S)-Citryl-CoA; (S)-Methylmalonyl-CoA; Crotonoyl-CoA; Propenoyl-CoA; 4-Hydroxybutanoic acid; (3S)-Citramalyl-CoA; 3-Hydroxypropanoate; (S)-3-Hydroxybutanoyl-CoA; (R)-Methylmalonyl-CoA; L-Malyl-CoA; 3-Hydroxypropionyl-CoA; L-erythro-3-Methylmalyl-CoA; 2-Methylfumaryl-CoA; 4-Hydroxybutyryl-CoA; 3-Methylfumaryl-CoA

Name of this pathway: Carbon fixation pathways in prokaryotes - Microcystis aeruginosa
KEGG pathway mar00720
Class: Metabolism > Energy metabolism

Carbon fixation is an important pathway for autotrophs living in various environments. Plants and cyanobacteria fix CO2 as organic compounds using solar energy mainly by the reductive pentose phosphate cycle (also called Calvin cycle, Calvin-Benson cycle, or Calvin-Benson-Bassham cycle). There are, at least, five additional carbon fixation pathways known to exist in autotrophic bacteria and archaea, which differ in reducing compounds, energy source, and oxygen sensitivity of enzymes. (i) The reductive citric acid cycle (Arnon-Buchanan cycle) is found in microaerophiles and anaerobes, such as green sulfur bacteria. In one complete turn of this cycle, four molecules of CO2 are fixed by the enzymes that are sensitive to oxygen, resulting in the production of one molecule of oxaloacetate, which is itself an intermediate of the cycle. (ii) The reductive acetyl-CoA pathway (Wood-Ljungdahl pathway) is found in strictly anaerobic bacteria and archaea (Proteobacteria, Planctomycetes, Spirochaetes, and Euryarchaeota), some of which are methane-forming. A bifunctional enzyme, carbon monoxide dehydrogenase/acetyl-CoA synthase, catalyzes the reactions from CO2 to CO and from CO2 to a methyl group, and then to generate acetyl-CoA. (iii) The 3-hydroxypropionate bicycle is found in some green non-sulphur bacteria of the family Chloroflexaceae. In one complete turn of this bicycle, three molecules of bicarbonate are converted into one molecule of pyruvate. In addition, this bicycle provides the secondary benefit of useful intermediates for biosynthesis: acetyl-CoA, glyoxylate, and succinyl-CoA. (iv) The hydroxypropionate-hydroxybutyrate cycle is found in aerobic Crenarchaeota, Acidianus, Metallosphaera, and Sulfolobales. Some of the intermediates and the carboxylation reactions are the same as in the 3-hydroxypropionate bicycle. One complete turn of this cycle generates two molecules of acetyl-CoA, one of which is reutilized in the the cycle and the other is removed for cell material biosynthesis. (v) The dicarboxylate-hydroxybutyrate cycle was named after its intermediates: succinate (a kind of dicarboxylate) and hydroxybutyrate. This cycle has been found only in Ignicoccus hospitals, a strictly anaerobic hyperthermophilic archaea. Recent genome study suggests that this cycle may exist in Desulfurococcales (to which Ignicoccus belongs) and Thermoproteales (a taxon close to the origin of archaea). The first half of the cycle, from acetyl-CoA to succinate-CoA, corresponds to the reductive citric acid cycle and the latter half of the cycle, from succinate-CoA to two molecules of acetyl-CoA, corresponds to the hydroxypropionate-hydroxybutyrate cycle.

Modules complete in this genome
- Phosphate acetyltransferase-acetate kinase pathway, acetyl-CoA => acetate (M00579)

Related pathways
- Carbon fixation by Calvin cycle
